Organism: Vitis vinifera
Source: GrapeCyc enzyme list, placed on PMN pathways by enzyme name (computationally predicted pathway/genome database)

Reaction steps:
1. 1,2-dipalmitoyl-phosphatidylcholine + H2O => 1-16:0-2-lysophosphatidylcholine + palmitate + H+ (EC 3.1.1.4)
   no enzyme is linked to this step in the database
   follows step 2
2. 1-16:0-2-lysophosphatidylcholine + palmitoyl-CoA <=> 1,2-dipalmitoyl-phosphatidylcholine + coenzyme A (EC 2.3.1.23)
   no enzyme is linked to this step in the database
   follows step 3
3. a phosphatidylcholine + a 1,2-diacyl-sn-glycerol => a triacyl-sn-glycerol + a 2-lysophosphatidylcholine (EC 2.3.1.158)
   enzyme: Phospholipid:diacylglycerol acyltransferase, encoded by Vitvi09g00129, Vitvi11g00108, Vitvi06g01388, Vitvi07g00649

Genes (4): Vitvi09g00129, Vitvi11g00108, Vitvi06g01388, Vitvi07g00649

Pathway name: phospholipid remodeling (phosphatidylcholine, yeast)

Identifier: PWY-7416
Pathway class: Phosphatidylcholine Biosynthesis
Linked pathways: 1,2-dipalmitoyl-phosphatidylcholine -> phosphatidylcholine biosynthesis V
Evidence in the reference record: experimental
References: PMID 22345606, 14321173, 31173, 14413818, 17726007, 16339082, 22090344, 19608739, 7871882, 16135509, 16267052, 20332534, 9930410, 15588229

Summary (from the reference record of this pathway):
The homeostasis of glycerophospholipids constitutes an indispensable element for buildup, maintenance and component dynamics of cell membranes in all organisms. The many different phospholipid molecular species found in yeast basically vary in their composition of fatty acids esterified to the sn-1 and sn-2 position of a phosphorylated glycerol and a head group which can either be a choline, ethanolamine, L-serine, myo-inositol or the one phospholipid without a head group, i.e. phosphatidate (for example 1-18:1-2-18:1-phosphatidylethanolamine) [PMID 14321173, 22345606]. After the de novo synthesis of phospholipids in the Kennedy pathway (see diacylglycerol and triacylglycerol biosynthesis, phosphatidylcholine biosynthesis I) glycerophospholipids can be degraded (see triacylglycerol degradation, phospholipids degradation) and remodeled (this pathway; see also phospholipid remodeling (phosphatidylethanolamine) and phospholipid remodeling (phosphatidate)). The latter has been proposed by William E.M. Lands [PMID 14413818] who describes in the eponymous 'Lands cycle' a de-acylation-re-acylation process of phospholipids typically characterized by saturated acyl chains at the sn-1 and unsaturated acyl chains at the sn-2 position [PMID 7871882].

This remodeling process starts with the de-acylation at the sn-2 position of phospholipids catalyzed by phospholipases (e.g. phospholipase A2) generating the corresponding lyso-phospholipids. The resulting lyso-phospholipids represent the substrates for acyl-CoA dependent lyso-phospholipid acyltransferases or phospholipid transacylases which can re-acylate the sn-2 position. Generally, the Lands cycle constitutes an exchange of fatty acids at the sn-2 position which is an substantial factor in the maintenance of the homeostasis of phospholipids [PMID 17010666]. This de- and re-acylation process translates into many physiological functions, for example increasing membrane fluidity through a higher percentage of unsaturated acyl chains, re-esterification of exogenous lyso-phospholipids [PMID 17726007], buffering excess toxic fatty acids [PMID 22090344, 19608739] and maintenance of the intrinsic membrane curvature necessary to preserve membrane integrity [PMID 16339082, 31173].

In the phosphatidylcholine remodeling pathway the de-acylation of 1,2-dipalmitoyl-phosphatidylcholine is catalyzed by the phospholipase A2 activity of the triacylglycerol lipase TGL4p [PMID 16135509, 16267052, 20332534] whereas the re-acylation of 1-16:0-2-lysophosphatidylcholine is carried out by the acyl-CoA dependent lyso-phosphatidylcholine acyltransferase (TAZ1p) [PMID 9930410, 15588229]. Phosphatidylcholine (PC) is a very dominant phospholipid species in membranes of most eukaryotic organisms [PMID 17010666] and as such its homeostasis must be under a very tight control to ensure the proper functioning of cell membranes [PMID 16339082].
